Organism: Arachis hypogaea

Inferred computationally, by protein orthology, from the curated rice pathway; names of forms and residue numbers follow that pathway's proteins.

Steps:

Step 1: sucrose+sucrose->1-kestotriose+beta-D-glucose
Reaction: 2 Suc -> 1-kestotriose + beta-D-glucose
Location: cytosol
Catalysed by: Homologues of glycosyl hydrolases (LOC_OS02G01590.1), sucrose 1F-fructosyltransferase activity (EC 2.4.1.99)
Where:
  Suc = sucrose
  1-kestotriose = 1-kestose
  beta-D-glucose = D-glucopyranose
  Homologues of glycosyl hydrolases (LOC_OS02G01590.1) = any of LOC112737389, LOC112789463, LOC112749609, LOC112803145, arahy.Tifrunner.gnm2.ann2.Ah11g215300, LOC112800895

Genes (6): LOC112737389, LOC112749609, LOC112789463, LOC112800895, LOC112803145, arahy.Tifrunner.gnm2.ann2.Ah11g215300

Name of the pathway: Fructan biosynthesis
Plant Reactome R-AHY-1119360; GO: fructan biosynthetic process (GO:0010146)

Parent pathway: Carbohydrate metabolism